Lipoteichoic acid biosynthesis in Lacticaseibacillus paracasei ATCC 334

Class: Cell wall biogenesis. Proteins placed by automatic annotation (unreviewed entries).

Other members. Genes: LSEI_0797 (Q03AY9), LSEI_0795 (Q03AZ1)
